# Styrene degradation - Corynebacterium freneyi
KEGG pathway cfy00643
Organism: Corynebacterium freneyi (Prokaryotes > Bacteria > Actinomycetota > Corynebacterium)
Projected from a reference pathway through KEGG orthologs, so not all of it need apply to this organism.
Class: Metabolism > Xenobiotics biodegradation and metabolism

## Reactions
- Acrylamide => Acrylic acid. Acrylic acid + Ammonia <=> Acrylamide + H2O (R05551, EC 3.5.1.4). Catalysed by amidase: I6L56_07285.
- 2-Phenylacetamide => Phenylacetic acid. 2-Phenylacetamide + H2O <=> Phenylacetic acid + Ammonia (R02540, EC 3.5.1.4). Catalysed by amidase: I6L56_07285.
